Pathway: RNA polymerase - Sulfurimonas marina
KEGG pathway smax03020
Organism: Sulfurimonas marina (Prokaryotes > Bacteria > Campylobacterota > Sulfurimonas)
Genes are placed on KEGG's reference pathway by orthology. The organism may not use every step.
Only part of this genome's gene assignments is listed here.
Class: Genetic Information Processing > Transcription

Genes
- FJR03_01200: DNA-directed RNA polymerase subunit alpha [K03040; EC 2.7.7.6]
- rpoB (FJR03_01390): DNA-directed RNA polymerase subunit beta [K03043; EC 2.7.7.6]
- rpoC (FJR03_01395): DNA-directed RNA polymerase subunit beta' [K03046; EC 2.7.7.6]
- rpoZ (FJR03_04065): DNA-directed RNA polymerase subunit omega [K03060; EC 2.7.7.6]
